Organism: Microbacterium sorbitolivorans. Proteins placed by automatic annotation (unreviewed entries).

Sub-pathway: UDP-N-acetyl-alpha-D-glucosamine from N-acetyl-alpha-D-glucosamine 1-phosphate
Step 1 of 1: UDP-N-acetylglucosamine diphosphorylase (EC 2.7.7.23); glucosamine-1-phosphate N-acetyltransferase (EC 2.3.1.157). Genes: glmU (DTO57_05340, A0A367Y833)
  N-acetyl-alpha-D-glucosamine 1-phosphate + UTP + H(+) = UDP-N-acetyl-alpha-D-glucosamine + diphosphate [RHEA:13509]
  alpha-D-glucosamine 1-phosphate + acetyl-CoA = N-acetyl-alpha-D-glucosamine 1-phosphate + CoA + H(+) [RHEA:13725]

Pathway: UDP-N-acetyl-alpha-D-glucosamine biosynthesis (nucleotide-sugar biosynthesis) in Microbacterium sorbitolivorans.
